CMP-3-deoxy-D-manno-octulosonate biosynthesis in Thermovirga lienii DSM 17291

Class: Nucleotide-sugar biosynthesis. Proteins placed by automatic annotation (unreviewed entries).

Sub-pathway: CMP-3-deoxy-D-manno-octulosonate from 3-deoxy-D-manno-octulosonate and CTP
Step 1 of 1: 3-deoxy-manno-octulosonate cytidylyltransferase (EC 2.7.7.38). Genes: kdsB (Tlie_0558, G7V8D1)
  3-deoxy-alpha-D-manno-oct-2-ulosonate + CTP = CMP-3-deoxy-beta-D-manno-octulosonate + diphosphate [RHEA:23448]
